Pathway: Xylene degradation - Burkholderia humptydooensis FDAARGOS_899
KEGG pathway bhg00622
Organism: Burkholderia humptydooensis FDAARGOS_899 (Prokaryotes > Bacteria > Betaproteobacteria > Burkholderia)
Projected from a reference pathway through KEGG orthologs, so not all of it need apply to this organism.
Class: Metabolism > Xenobiotics biodegradation and metabolism

[Benzoate degradation, benzoate => catechol / methylbenzoate => methylcatechol (module M00551, complete in this genome)]
1) Benzoate => (1R,6S)-1,6-Dihydroxycyclohexa-2,4-diene-1-carboxylate. Benzoate + NADH + H+ + Oxygen <=> (1R,6S)-1,6-Dihydroxycyclohexa-2,4-diene-1-carboxylate + NAD+ (R05621, EC 1.14.12.10). Catalysed by benzoate/toluate 1,2-dioxygenase subunit alpha: benA (I6G56_27535); benzoate/toluate 1,2-dioxygenase subunit beta: benB (I6G56_27540); benzoate/toluate 1,2-dioxygenase reductase component: I6G56_27545.
2) (1R,6S)-1,6-Dihydroxycyclohexa-2,4-diene-1-carboxylate => Catechol. (1R,6S)-1,6-Dihydroxycyclohexa-2,4-diene-1-carboxylate + NAD+ <=> Catechol + NADH + CO2 + H+ (R00813, EC 1.3.1.25). Catalysed by dihydroxycyclohexadiene carboxylate dehydrogenase: I6G56_27550.
3) New starting compound: Toluate => cis-1,2-Dihydroxy-4-methylcyclohexa-3,5-diene-1-carboxylate. Toluate + Oxygen + NADH + H+ <=> cis-1,2-Dihydroxy-4-methylcyclohexa-3,5-diene-1-carboxylate + NAD+ (R05290, EC 1.14.12.-). Catalysed by benzoate/toluate 1,2-dioxygenase subunit alpha: benA; benzoate/toluate 1,2-dioxygenase subunit beta: benB; benzoate/toluate 1,2-dioxygenase reductase component: I6G56_27545.
4) cis-1,2-Dihydroxy-4-methylcyclohexa-3,5-diene-1-carboxylate => 4-Methylcatechol. cis-1,2-Dihydroxy-4-methylcyclohexa-3,5-diene-1-carboxylate + NAD+ <=> 4-Methylcatechol + CO2 + NADH + H+ (R05292, EC 1.3.1.67). Catalysed by dihydroxycyclohexadiene carboxylate dehydrogenase: I6G56_27550.
5) New starting compound: o-Toluate => 1,2-Dihydroxy-6-methylcyclohexa-3,5-dienecarboxylate. o-Toluate + Oxygen + NADH + H+ <=> 1,2-Dihydroxy-6-methylcyclohexa-3,5-dienecarboxylate + NAD+ (R05428, EC 1.14.12.-). Catalysed by benzoate/toluate 1,2-dioxygenase subunit alpha: benA; benzoate/toluate 1,2-dioxygenase subunit beta: benB; benzoate/toluate 1,2-dioxygenase reductase component: I6G56_27545.
6) 1,2-Dihydroxy-6-methylcyclohexa-3,5-dienecarboxylate => 2,3-Dihydroxytoluene. 1,2-Dihydroxy-6-methylcyclohexa-3,5-dienecarboxylate + NAD+ <=> 2,3-Dihydroxytoluene + NADH + CO2 + H+ (R05314, EC 1.3.1.68). Catalysed by dihydroxycyclohexadiene carboxylate dehydrogenase: I6G56_27550.
7) New starting compound: m-Methylbenzoate => 1,6-Dihydroxy-5-methylcyclohexa-2,4-dienecarboxylate. m-Methylbenzoate + NADH + Oxygen + H+ <=> 1,6-Dihydroxy-5-methylcyclohexa-2,4-dienecarboxylate + NAD+ (R05665, EC 1.14.12.-). Catalysed by benzoate/toluate 1,2-dioxygenase subunit alpha: benA; benzoate/toluate 1,2-dioxygenase subunit beta: benB; benzoate/toluate 1,2-dioxygenase reductase component: I6G56_27545.
8) 1,6-Dihydroxy-5-methylcyclohexa-2,4-dienecarboxylate => 2,3-Dihydroxytoluene. 1,6-Dihydroxy-5-methylcyclohexa-2,4-dienecarboxylate + NAD+ <=> 2,3-Dihydroxytoluene + CO2 + NADH + H+ (R05309, EC 1.3.1.-). Catalysed by dihydroxycyclohexadiene carboxylate dehydrogenase: I6G56_27550.

[Further reactions]
* p-Tolualdehyde => Toluate. p-Tolualdehyde + NADP+ + H2O <=> Toluate + NADPH + H+ (R05289, EC 1.2.1.28). Catalysed by benzaldehyde dehydrogenase (NAD): I6G56_05280.
* 2-Methylbenzaldehyde => o-Toluate. 2-Methylbenzaldehyde + NADP+ + H2O <=> o-Toluate + NADPH + H+ (R05663, EC 1.2.1.28). Catalysed by benzaldehyde dehydrogenase (NAD): I6G56_05280.
* 3-Methylbenzaldehyde => m-Methylbenzoate. 3-Methylbenzaldehyde + NADP+ + H2O <=> m-Methylbenzoate + NADPH + H+ (R05664, EC 1.2.1.28). Catalysed by benzaldehyde dehydrogenase (NAD): I6G56_05280.
* 2-Hydroxy-2,4-pentadienoate => 4-Hydroxy-2-oxopentanoate. 2-Hydroxy-2,4-pentadienoate + H2O <=> 4-Hydroxy-2-oxopentanoate (R02601, EC 4.2.1.80). Catalysed by 2-keto-4-pentenoate hydratase: I6G56_07575.
* 4-Hydroxy-2-oxopentanoate => Pyruvate + Acetaldehyde. Acetaldehyde + Pyruvate <=> 4-Hydroxy-2-oxopentanoate (R00750, EC 4.1.3.39). Catalysed by 4-hydroxy 2-oxovalerate aldolase: dmpG (I6G56_07585), dmpG (I6G56_27015).
* Acetaldehyde <=> Acetyl-CoA. Acetaldehyde + CoA + NAD+ <=> Acetyl-CoA + NADH + H+ (R00228, EC 1.2.1.10). Catalysed by acetaldehyde dehydrogenase: I6G56_07580, I6G56_27020.
* 2-Hydroxy-5-methyl-cis,cis-muconate <=> 2-Oxo-5-methyl-cis-muconate (R05389, EC 5.3.2.6). Catalysed by 4-oxalocrotonate tautomerase: I6G56_26955.
* Toluate => cis-1,2-Dihydroxy-4-methylcyclohexa-3,5-diene-1-carboxylate. Toluate + Oxygen + NADPH + H+ <=> cis-1,2-Dihydroxy-4-methylcyclohexa-3,5-diene-1-carboxylate + NADP+ (R05291, EC 1.14.12.-). Catalysed by benzoate/toluate 1,2-dioxygenase subunit alpha: benA; benzoate/toluate 1,2-dioxygenase subunit beta: benB; benzoate/toluate 1,2-dioxygenase reductase component: I6G56_27545.
* cis-1,2-Dihydroxy-4-methylcyclohexa-3,5-diene-1-carboxylate => 4-Methylcatechol. cis-1,2-Dihydroxy-4-methylcyclohexa-3,5-diene-1-carboxylate + NADP+ <=> 4-Methylcatechol + CO2 + NADPH + H+ (R05293, EC 1.3.1.67). Catalysed by dihydroxycyclohexadiene carboxylate dehydrogenase: I6G56_27550.

[Modules complete in this genome]
* Benzoate degradation, benzoate => catechol / methylbenzoate => methylcatechol (M00551)
